Sec pathway in Ancylobacter pratisalsi DSM 102029

Genome GCF_010669125.1 (Alphaproteobacteria); 7 of 9 orthologous groups present.

- SecA, Preprotein translocase subunit SecA (COG0653): G3A50_RS05655 (WP_163074348.1, 929 aa)
- SecB, Preprotein translocase subunit SecB (COG1952): G3A50_RS10095 (WP_163075171.1, 155 aa)
- SecE, Preprotein translocase subunit SecE (COG0690): G3A50_RS00710 (WP_163073332.1, 65 aa)
- SecG, Protein translocase subunit SecG (COG1314): G3A50_RS19785 (WP_163076836.1, 129 aa)
- SecY, Preprotein translocase subunit SecY (COG0201): G3A50_RS00525 (WP_163073298.1, 443 aa)
- Srp, Signal recognition particle GTPase Srp/Ffh (COG0541): G3A50_RS05585 (WP_163074336.1, 511 aa)
- YidC, Membrane protein insertase Oxa1/YidC/SpoIIIJ (COG0706): G3A50_RS11045 (WP_163075327.1, 605 aa)
Not found in this genome: FtsY (COG0552), Oxa1 (COG1422)
